DCC: predicted functional interactions
Reactome functional interaction network. Organism: Homo sapiens.

- DCC has a predicted functional interaction (classifier score) with MAPK1 (0.93), TRIM67 (0.93).